Organism: Chitinasiproducens palmae. Proteins placed by automatic annotation (unreviewed entries).

Sub-pathway: XMP from IMP
Step 1 of 1: IMP dehydrogenase (EC 1.1.1.205). Genes: guaB (SAMN05216551_10310, A0A1H2PLS8)
  IMP + NAD(+) + H2O = XMP + NADH + H(+) [RHEA:11708]

Pathway: XMP biosynthesis via de novo pathway (purine metabolism) in Chitinasiproducens palmae.
